# Nucleocytoplasmic transport - Purpureocillium lilacinum
KEGG pathway plj03013
Organism: Purpureocillium lilacinum (Eukaryotes > Fungi > Ascomycetes > Sordariomycetes)
Derived from the reference map by orthology, which does not show that the pathway is active here.
Class: Genetic Information Processing > Translation

The exchange of molecules between the nucleus and cytoplasm is mediated through nuclear pore complexes (NPCs) embedded in the nuclear envelope. The NPC is composed of highly conserved, distinct structural modules: the inner pore ring, the cytoplasmic and nuclear rings as well as the cytoplasmic filaments and the nuclear basket. Nuclear transport receptors (e.g. importins and exportins) mediate translocation of cargos through the NPC. Cargo proteins harbouring a nuclear export signal (NES) bind to exportins and Ran-GTP to form an export complex in the nucleoplasm. Nuclear export of bulk mRNA is provided by the non-karyopherin transport proteins TAP-p15 in a Ran-GTP-independent manner. Several EJC factors are known to function in mRNA export.

## Genes
  PLICBS_009503 (28890164): uncharacterized protein [K18723]
  PLICBS_005007 (28890634): RNA helicase required for poly(A+) mRNA export [K18655; EC 5.6.2.7]
  PLICBS_002011 (28886679): RNA export factor gle2 [K14298]
  PLICBS_006013 (28884802): uncharacterized protein [K14297]
  PLICBS_002400 (28887107): uncharacterized protein [K14319]
  PLICBS_010445 (28891488): E2 SUMO-conjugating protein ubc9 [K10577]
  PLICBS_007705 (28886219): GTPase-activating protein S13 [K14004]
  PLICBS_006954 (28885391): nucleoporin nup84 [K14301]
  PLICBS_004919 (28890742): uncharacterized protein [K14300]
  PLICBS_003596 (28888401): epoxide hydrolase, soluble (sEH) [K14299]
  PLICBS_005470 (28884199): uncharacterized protein [K25129]
  PLICBS_004698 (28890980): uncharacterized protein [K14307]
  PLICBS_003390 (28888184): uncharacterized protein [K14308]
  PLICBS_000629 (28883395): uncharacterized protein [K14310]
  PLICBS_000600 (28883423): uncharacterized protein [K14311]
  PLICBS_000444 (28883608): uncharacterized protein [K14312]
  PLICBS_008225 (28889329): nuclear pore complex subunit [K14309]
  PLICBS_009261 (28888840): uncharacterized protein [K14315]
  PLICBS_005642 (28884377): uncharacterized protein [K18725]
  PLICBS_009379 (28890043): uncharacterized protein [K18724]
  PLICBS_000380 (28883677): transmembrane nucleoporin [K20724]
  PLICBS_007838 (28886357): uncharacterized protein [K09291]
  PLICBS_008637 (28889956): importin alpha subunit (Karyopherin alpha subunit) (Serine-rich RNA polymerase I suppressor protein) [K15042]
  PLICBS_003344 (28888133): karyopherin beta [K14293]
  PLICBS_006274 (28885099): uncharacterized protein [K18752]
  PLICBS_003579 (28888380): nuclear import receptor [K15436]
  PLICBS_007797 (28886315): uncharacterized protein [K20221]
  PLICBS_005723 (28884465): uncharacterized protein [K20222]
  PLICBS_001307 (90642622): uncharacterized protein [K20223]
  PLICBS_003771 (28888598): uncharacterized protein [K20224]
  PLICBS_004346 (28891974): uncharacterized protein [K25201]
  PLICBS_008590 (28888928): karyopherin transporter [K14290]
  PLICBS_009334 (28889997): importin-alpha export receptor [K18423]
  PLICBS_003155 (28887935): pre-tRNA nuclear export protein [K14288]
  PLICBS_005661 (28884401): uncharacterized protein [K14289]
  PLICBS_007214 (28885682): GTP-binding nuclear protein gsp1/Ran [K07936]
  PLICBS_001399 (28882587): translation elongation factor EF-1 alpha [K03231]
  PLICBS_009390 (28890053): uncharacterized protein [K12882]
  PLICBS_000663 (28883363): nuclear cap binding complex subunit [K12883]
  PLICBS_000852 (28883151): ribosome-binding protein [K07562]
  PLICBS_010022 (28892226): RNA-binding protein 8A [K12876]
  PLICBS_006883 (28885313): protein mago nashi [K12877]
  PLICBS_009758 (28890427): RNA helicase [K13025; EC 5.6.2.7]
  PLICBS_002739 (28887491): uncharacterized protein [K12881]
  PLICBS_008627 (28888887): uncharacterized protein [K12881]
  PLICBS_001214 (28882783): uncharacterized protein [K14327]
  PLICBS_008293 (28889246): uncharacterized protein [K14328]
  PLICBS_002418 (28887129): nuclear mRNA export, poly(A)+RNA binding protein [K14284]
  PLICBS_009103 (28892937): uncharacterized protein [K14285]
  PLICBS_001346 (28882640): suppressor of the cold-sensitive snRNP biogenesis mutant brr1-1 [K12812; EC 5.6.2.7]
  PLICBS_007105 (28885550): uncharacterized protein [K14294]
  PLICBS_000732 (28883285): uncharacterized protein [K12878]
  PLICBS_000459 (28883594): THO complex subunit 2 [K12879]
  PLICBS_007243 (28885714): uncharacterized protein [K13174]
  PLICBS_006992 (28885432): uncharacterized protein [K12880]
